# One carbon pool by folate - Haloarcula salina MBLA0135
KEGG pathway hsaa00670
Organism: Haloarcula salina MBLA0135
Derived from the reference map by orthology, which does not show that the pathway is active here.
Only part of this genome's gene assignments is listed here.
Class: Metabolism > Metabolism of cofactors and vitamins

## Genes
lpdA (ACOZ4I_01015): dihydrolipoyl dehydrogenase [K00382; EC 1.8.1.4]
